Cysteine and methionine metabolism - Bradyrhizobium vignae
KEGG pathway bvz00270
Organism: Bradyrhizobium vignae (Prokaryotes > Bacteria > Alphaproteobacteria > Bradyrhizobium)
The steps and any description are KEGG's general ones. This genome's genes are matched to them by orthology.
Class: Metabolism > Amino acid metabolism

Cysteine and methionine are sulfur-containing amino acids. Cysteine is synthesized from serine through different pathways in different organism groups. In bacteria and plants, cysteine is converted from serine (via acetylserine) by transfer of hydrogen sulfide. In animals, methionine-derived homocysteine is used as sulfur source and its condensation product with serine (cystathionine) is converted to cysteine. Cysteine is metabolized to pyruvate in multiple routes. Methionine is an essential amino acid, which animals cannot synthesize. In bacteria and plants, methionine is synthesized from aspartate. S-Adenosylmethionine (SAM), synthesized from methionine and ATP, is a methyl group donor in many important transfer reactions including DNA methylation for regulation of gene expression. SAM may also be used to regenerate methionine in the methionine salvage pathway.

Cysteine biosynthesis, serine => cysteine (module M00021, complete in this genome)
1. L-Serine <=> O-Acetyl-L-serine. L-Serine + Acetyl-CoA <=> O-Acetyl-L-serine + CoA (R00586, EC 2.3.1.30). Catalysed by serine O-acetyltransferase: cysE (BRAD3257_8043), cysE (BRAD3257_3526).
2. O-Acetyl-L-serine + Hydrogen sulfide => L-Cysteine. O-Acetyl-L-serine + Hydrogen sulfide <=> L-Cysteine + Acetate (R00897, EC 2.5.1.47). Catalysed by cysteine synthase: BRAD3257_6578, BRAD3257_0541, cysK (BRAD3257_4381), BRAD3257_4550.

Methionine biosynthesis, aspartate => homoserine => methionine (module M00017, partly present)
1. L-Aspartate => 4-Phospho-L-aspartate. ATP + L-Aspartate <=> ADP + 4-Phospho-L-aspartate (R00480, EC 2.7.2.4). Catalysed by aspartate kinase: lysC (BRAD3257_0561).
2. 4-Phospho-L-aspartate => L-Aspartate 4-semialdehyde. L-Aspartate 4-semialdehyde + Orthophosphate + NADP+ <=> 4-Phospho-L-aspartate + NADPH + H+ (R02291, EC 1.2.1.11). Catalysed by aspartate-semialdehyde dehydrogenase: asd (BRAD3257_0345), asd (BRAD3257_4374).
3. L-Aspartate 4-semialdehyde <=> L-Homoserine. L-Homoserine + NAD+ <=> L-Aspartate 4-semialdehyde + NADH + H+ (R01773, EC 1.1.1.3). Catalysed by homoserine dehydrogenase: hom (BRAD3257_4671). Alternatively: L-Homoserine + NADP+ <=> L-Aspartate 4-semialdehyde + NADPH + H+ (R01775, EC 1.1.1.3). Catalysed by homoserine dehydrogenase: hom.
4. L-Homoserine <=> O-Succinyl-L-homoserine. Succinyl-CoA + L-Homoserine <=> CoA + O-Succinyl-L-homoserine (R01777, EC 2.3.1.46). Catalysed by homoserine O-acetyltransferase/O-succinyltransferase: BRAD3257_8286, metX (BRAD3257_0914), BRAD3257_1828, BRAD3257_2580; homoserine O-succinyltransferase/O-acetyltransferase: BRAD3257_0536.
5. O-Succinyl-L-homoserine => L-Cystathionine. Reaction R03260. No gene is listed for this step.
6. From the product of step 3: L-Homoserine => O-Phospho-L-homoserine. Reaction R01771. No gene is listed for this step.
7. O-Phospho-L-homoserine => L-Cystathionine. Reaction R13363. No gene is listed for this step.
8. L-Cystathionine => L-Homocysteine. L-Cystathionine + H2O <=> L-Homocysteine + Ammonia + Pyruvate (R01286, EC 4.4.1.13). Catalysed by cysteine-S-conjugate beta-lyase: metC (BRAD3257_4558).
9. L-Homocysteine => L-Methionine. 5-Methyltetrahydrofolate + L-Homocysteine <=> Tetrahydrofolate + L-Methionine (R00946, EC 2.1.1.13). Catalysed by 5-methyltetrahydrofolate--homocysteine methyltransferase: metH (BRAD3257_8228). Alternatively: 5-Methyltetrahydropteroyltri-L-glutamate + L-Homocysteine <=> Tetrahydropteroyltri-L-glutamate + L-Methionine (R04405, EC 2.1.1.14). Catalysed by 5-methyltetrahydropteroyltriglutamate--homocysteine methyltransferase: metE (BRAD3257_7070), metE (BRAD3257_3499).

Methionine degradation (module M00035, partly present)
1. L-Methionine => S-Adenosyl-L-methionine. Orthophosphate + Diphosphate + S-Adenosyl-L-methionine <=> ATP + L-Methionine + H2O (R00177, EC 2.5.1.6). Catalysed by S-adenosylmethionine synthetase: metK (BRAD3257_3172).
2. S-Adenosyl-L-methionine => S-Adenosyl-L-homocysteine. Reaction R04858. No gene is listed for this step.
3. S-Adenosyl-L-homocysteine => L-Homocysteine. S-Adenosyl-L-homocysteine + H2O <=> Adenosine + L-Homocysteine (R00192, EC 3.13.2.1). Catalysed by adenosylhomocysteinase: ahcY (BRAD3257_3173).
4. L-Serine + L-Homocysteine => L-Cystathionine. Reaction R01290. No gene is listed for this step.

Further reactions
* 5'-Methylthioadenosine => 5-Methylthio-D-ribose. 5'-Methylthioadenosine + H2O <=> Adenine + 5-Methylthio-D-ribose (R01401, EC 3.2.2.9). Catalysed by adenosylhomocysteine nucleosidase: BRAD3257_5705.
* 5-Methylthio-D-ribose => S-Methyl-5-thio-D-ribose 1-phosphate. ATP + 5-Methylthio-D-ribose <=> ADP + S-Methyl-5-thio-D-ribose 1-phosphate (R04143, EC 2.7.1.100). Catalysed by 5-methylthioribose kinase: mtnK (BRAD3257_4140).
* 5'-Methylthioadenosine => S-Methyl-5-thio-D-ribose 1-phosphate. 5'-Methylthioadenosine + Orthophosphate <=> Adenine + S-Methyl-5-thio-D-ribose 1-phosphate (R01402, EC 2.4.2.28). Catalysed by 5'-methylthioadenosine phosphorylase: mtnP (BRAD3257_8771); purine-nucleoside/S-methyl-5'-thioadenosine phosphorylase / adenosine deaminase: BRAD3257_1199.
* S-Methyl-5-thio-D-ribose 1-phosphate <=> S-Methyl-5-thio-D-ribulose 1-phosphate (R04420, EC 5.3.1.23). Catalysed by methylthioribose-1-phosphate isomerase: mtnA (BRAD3257_8770).
* S-Adenosyl-L-homocysteine => S-Ribosyl-L-homocysteine. S-Adenosyl-L-homocysteine + H2O <=> S-Ribosyl-L-homocysteine + Adenine (R00194, EC 3.2.2.9). Catalysed by adenosylhomocysteine nucleosidase: BRAD3257_5705.
* L-Methionine => Methanethiol. L-Methionine + H2O <=> Methanethiol + Ammonia + 2-Oxobutanoate (R00654, EC 4.4.1.11). Catalysed by methionine-gamma-lyase: mdeA (BRAD3257_3204).
* Methanethiol => L-Methionine. O-Acetyl-L-homoserine + Methanethiol <=> L-Methionine + Acetate (R00651, EC 2.5.1.49). Catalysed by O-acetylhomoserine (thiol)-lyase: BRAD3257_7048, cysD (BRAD3257_8451), cysD (BRAD3257_0535), mdeA (BRAD3257_4066).
* L-Homoserine => O-Acetyl-L-homoserine. Acetyl-CoA + L-Homoserine <=> CoA + O-Acetyl-L-homoserine (R01776, EC 2.3.1.31). Catalysed by homoserine O-acetyltransferase/O-succinyltransferase: BRAD3257_8286, metX, BRAD3257_1828, BRAD3257_2580; homoserine O-succinyltransferase/O-acetyltransferase: BRAD3257_0536.
* O-Acetyl-L-homoserine => L-Homocysteine. O-Acetyl-L-homoserine + Hydrogen sulfide <=> L-Homocysteine + Acetate (R01287, EC 2.5.1.49). Catalysed by O-acetylhomoserine (thiol)-lyase: BRAD3257_7048, cysD, mdeA.
* O-Acetyl-L-homoserine => L-Homocysteine. O-Acetyl-L-homoserine + Thiosulfate + Thioredoxin + H+ <=> L-Homocysteine + Sulfite + Thioredoxin disulfide + Acetate (R02026). Catalysed by O-acetylhomoserine (thiol)-lyase: BRAD3257_7048, cysD, mdeA.
* 2-Oxobutanoate <=> (S)-2-Aminobutanoate. (S)-2-Aminobutanoate + 2-Oxoglutarate <=> 2-Oxobutanoate + L-Glutamate (R10991, EC 2.6.1.42). Catalysed by branched-chain amino acid aminotransferase: BRAD3257_0546, ilvE (BRAD3257_1185).
* (S)-2-Aminobutanoate => gamma-L-Glutamyl-L-2-aminobutyrate. ATP + L-Glutamate + (S)-2-Aminobutanoate <=> ADP + Orthophosphate + gamma-L-Glutamyl-L-2-aminobutyrate (R10993, EC 6.3.2.2). Catalysed by glutamate---cysteine ligase: gshA (BRAD3257_0771).
* gamma-L-Glutamyl-L-2-aminobutyrate => Ophthalmate. ATP + gamma-L-Glutamyl-L-2-aminobutyrate + Glycine <=> ADP + Orthophosphate + Ophthalmate (R10994, EC 6.3.2.3). Catalysed by glutathione synthase: gshB (BRAD3257_0175).
* O-Succinyl-L-homoserine => L-Homocysteine. O-Succinyl-L-homoserine + Hydrogen sulfide <=> L-Homocysteine + Succinate (R01288, EC 2.5.1.-). Catalysed by O-succinylhomoserine sulfhydrylase: metZ (BRAD3257_8618).
* L-Cysteine <=> Pyruvate. L-Cysteine + H2O <=> Hydrogen sulfide + Pyruvate + Ammonia (R00782, EC 4.4.1.13). Catalysed by cysteine-S-conjugate beta-lyase: metC.
* 3-Sulfino-L-alanine => 3-Sulfinylpyruvate. 3-Sulfino-L-alanine + 2-Oxoglutarate <=> 3-Sulfinylpyruvate + L-Glutamate (R02619, EC 2.6.1.1). Catalysed by aspartate aminotransferase: aatA (BRAD3257_1237).
* Mercaptopyruvate => Pyruvate. Mercaptopyruvate + Thioredoxin <=> Hydrogen sulfide + Pyruvate + Thioredoxin disulfide (R03105, EC 2.8.1.2). Catalysed by thiosulfate/3-mercaptopyruvate sulfurtransferase: BRAD3257_6490, sseA (BRAD3257_2564), BRAD3257_3371.
* L-Cysteine <=> Mercaptopyruvate. L-Cysteine + 2-Oxoglutarate <=> Mercaptopyruvate + Glutamate (R00896, EC 2.6.1.1). Catalysed by aspartate aminotransferase: aatA.
* L-Cysteate <=> 3-Sulfopyruvate. L-Cysteate + 2-Oxoglutarate <=> 3-Sulfopyruvate + L-Glutamate (R02433, EC 2.6.1.1). Catalysed by aspartate aminotransferase: aatA.
* L-Cystine => Thiocysteine. L-Cystine + H2O <=> Pyruvate + Ammonia + Thiocysteine (R02408, EC 4.4.1.13). Catalysed by cysteine-S-conjugate beta-lyase: metC.
* O-Phospho-L-serine <=> 3-Phosphonooxypyruvate. O-Phospho-L-serine + 2-Oxoglutarate <=> 3-Phosphonooxypyruvate + L-Glutamate (R04173, EC 2.6.1.52). Catalysed by phosphoserine aminotransferase: serC (BRAD3257_1254).
* 3-Phosphonooxypyruvate <=> 3-Phospho-D-glycerate. 3-Phospho-D-glycerate + NAD+ <=> 3-Phosphonooxypyruvate + NADH + H+ (R01513, EC 1.1.1.95). Catalysed by D-3-phosphoglycerate dehydrogenase / 2-oxoglutarate reductase: gyaR (BRAD3257_7967), serA (BRAD3257_8487), serA (BRAD3257_1255), BRAD3257_2701, BRAD3257_4458, BRAD3257_5513, BRAD3257_5783.
* O-Phospho-L-serine => L-Cysteine. O-Phospho-L-serine + Hydrogen sulfide <=> L-Cysteine + Orthophosphate (R07274, EC 2.5.1.47). Catalysed by cysteine synthase: BRAD3257_6578, BRAD3257_0541, cysK, BRAD3257_4550.
* 1-Aminocyclopropane-1-carboxylate => 2-Oxobutanoate. 1-Aminocyclopropane-1-carboxylate + H2O <=> 2-Oxobutanoate + Ammonia (R00997, EC 3.5.99.7). Catalysed by 1-aminocyclopropane-1-carboxylate deaminase: acdS (BRAD3257_0539).
* (2R)-3-Sulfolactate <=> 3-Sulfopyruvate. (2R)-3-Sulfolactate + NAD+ <=> 3-Sulfopyruvate + NADH + H+ (R07136, EC 1.1.1.37). Catalysed by malate dehydrogenase: mdh (BRAD3257_0390).

Modules complete in this genome
* Cysteine biosynthesis, serine => cysteine (M00021)
